Glycine biosynthesis in Geopseudomonas sagittaria

Class: Amino-acid biosynthesis. Proteins placed by automatic annotation (unreviewed entries).

Sub-pathway: glycine from L-serine
Step 1 of 1: glycine hydroxymethyltransferase (EC 2.1.2.1). Genes: glyA (SAMN05216229_101356, A0A1I5P6D3), glyA (SAMN05216229_104105, A0A1I5RZU2)
  (6R)-5,10-methylene-5,6,7,8-tetrahydrofolate + glycine + H2O = (6S)-5,6,7,8-tetrahydrofolate + L-serine [RHEA:15481]
